Cysteine and methionine metabolism - Porifericola rhodea
KEGG pathway prho00270
Organism: Porifericola rhodea (Prokaryotes > Bacteria > Bacteroidota > Porifericola)
Derived from the reference map by orthology, which does not show that the pathway is active here.
Class: Metabolism > Amino acid metabolism

[Methionine biosynthesis, aspartate => homoserine => methionine (module M00017, partly present)]
(1) L-Aspartate => 4-Phospho-L-aspartate. ATP + L-Aspartate <=> ADP + 4-Phospho-L-aspartate (R00480, EC 2.7.2.4). Catalysed by aspartate kinase: PZB74_04610; bifunctional aspartokinase / homoserine dehydrogenase 1: thrA (PZB74_07445).
(2) 4-Phospho-L-aspartate => L-Aspartate 4-semialdehyde. L-Aspartate 4-semialdehyde + Orthophosphate + NADP+ <=> 4-Phospho-L-aspartate + NADPH + H+ (R02291, EC 1.2.1.11). Catalysed by aspartate-semialdehyde dehydrogenase: PZB74_14960.
(3) L-Aspartate 4-semialdehyde <=> L-Homoserine. L-Homoserine + NAD+ <=> L-Aspartate 4-semialdehyde + NADH + H+ (R01773, EC 1.1.1.3). Catalysed by bifunctional aspartokinase / homoserine dehydrogenase 1: thrA. Alternatively: L-Homoserine + NADP+ <=> L-Aspartate 4-semialdehyde + NADPH + H+ (R01775, EC 1.1.1.3). Catalysed by bifunctional aspartokinase / homoserine dehydrogenase 1: thrA.
(4) L-Homoserine <=> O-Succinyl-L-homoserine. Succinyl-CoA + L-Homoserine <=> CoA + O-Succinyl-L-homoserine (R01777, EC 2.3.1.46). Catalysed by homoserine O-acetyltransferase/O-succinyltransferase: metX (PZB74_14320).
(5) O-Succinyl-L-homoserine => L-Cystathionine. Reaction R03260. No gene is listed for this step.
(6) From the product of step 3: L-Homoserine => O-Phospho-L-homoserine. ATP + L-Homoserine <=> ADP + O-Phospho-L-homoserine (R01771, EC 2.7.1.39). Catalysed by homoserine kinase: PZB74_06135.
(7) O-Phospho-L-homoserine => L-Cystathionine. Reaction R13363. No gene is listed for this step.
(8) L-Cystathionine => L-Homocysteine. L-Cystathionine + H2O <=> L-Homocysteine + Ammonia + Pyruvate (R01286, EC 4.4.1.13). Catalysed by cysteine-S-conjugate beta-lyase: PZB74_06005, PZB74_07915.
(9) L-Homocysteine => L-Methionine. 5-Methyltetrahydropteroyltri-L-glutamate + L-Homocysteine <=> Tetrahydropteroyltri-L-glutamate + L-Methionine (R04405, EC 2.1.1.14). Catalysed by 5-methyltetrahydropteroyltriglutamate--homocysteine methyltransferase: metE (PZB74_14480).

[Methionine degradation (module M00035, partly present)]
(1) L-Methionine => S-Adenosyl-L-methionine. Orthophosphate + Diphosphate + S-Adenosyl-L-methionine <=> ATP + L-Methionine + H2O (R00177, EC 2.5.1.6). Catalysed by S-adenosylmethionine synthetase: metK (PZB74_08365).
(2) S-Adenosyl-L-methionine => S-Adenosyl-L-homocysteine. Reaction R04858. No gene is listed for this step.
(3) S-Adenosyl-L-homocysteine => L-Homocysteine. S-Adenosyl-L-homocysteine + H2O <=> Adenosine + L-Homocysteine (R00192, EC 3.13.2.1). Catalysed by adenosylhomocysteinase: ahcY (PZB74_01585).
(4) L-Serine + L-Homocysteine => L-Cystathionine. L-Serine + L-Homocysteine <=> L-Cystathionine + H2O (R01290, EC 4.2.1.22). Catalysed by cystathionine beta-synthase: PZB74_21770.

[Further reactions]
- S-Adenosylmethioninamine => 5'-Methylthioadenosine. S-Adenosylmethioninamine + Putrescine <=> 5'-Methylthioadenosine + Spermidine (R01920, EC 2.5.1.16). Catalysed by spermidine synthase: PZB74_20145.
- 5-Methylthio-D-ribose => S-Methyl-5-thio-D-ribose 1-phosphate. ATP + 5-Methylthio-D-ribose <=> ADP + S-Methyl-5-thio-D-ribose 1-phosphate (R04143, EC 2.7.1.100). Catalysed by 5-methylthioribose kinase: PZB74_09505.
- L-Serine <=> O-Acetyl-L-serine. L-Serine + Acetyl-CoA <=> O-Acetyl-L-serine + CoA (R00586, EC 2.3.1.30). Catalysed by serine O-acetyltransferase: PZB74_12175.
- Methanethiol => L-Methionine. O-Acetyl-L-homoserine + Methanethiol <=> L-Methionine + Acetate (R00651, EC 2.5.1.49). Catalysed by O-acetylhomoserine (thiol)-lyase: PZB74_14315.
- L-Homoserine => O-Acetyl-L-homoserine. Acetyl-CoA + L-Homoserine <=> CoA + O-Acetyl-L-homoserine (R01776, EC 2.3.1.31). Catalysed by homoserine O-acetyltransferase/O-succinyltransferase: metX.
- O-Acetyl-L-homoserine => L-Homocysteine. O-Acetyl-L-homoserine + Hydrogen sulfide <=> L-Homocysteine + Acetate (R01287, EC 2.5.1.49). Catalysed by O-acetylhomoserine (thiol)-lyase: PZB74_14315.
- O-Acetyl-L-homoserine => L-Homocysteine. O-Acetyl-L-homoserine + Thiosulfate + Thioredoxin + H+ <=> L-Homocysteine + Sulfite + Thioredoxin disulfide + Acetate (R02026). Catalysed by O-acetylhomoserine (thiol)-lyase: PZB74_14315.
- 2-Oxobutanoate <=> (S)-2-Aminobutanoate. (S)-2-Aminobutanoate + 2-Oxoglutarate <=> 2-Oxobutanoate + L-Glutamate (R10991, EC 2.6.1.42). Catalysed by branched-chain amino acid aminotransferase: PZB74_13810, PZB74_17675.
- O-Succinyl-L-homoserine => L-Homocysteine. O-Succinyl-L-homoserine + Hydrogen sulfide <=> L-Homocysteine + Succinate (R01288, EC 2.5.1.-). Catalysed by O-succinylhomoserine sulfhydrylase: PZB74_15875.
- L-Cysteine <=> Pyruvate. L-Cysteine + H2O <=> Hydrogen sulfide + Pyruvate + Ammonia (R00782, EC 4.4.1.13). Catalysed by cysteine-S-conjugate beta-lyase: PZB74_06005, PZB74_07915.
- 3-Sulfino-L-alanine => 3-Sulfinylpyruvate. 3-Sulfino-L-alanine + 2-Oxoglutarate <=> 3-Sulfinylpyruvate + L-Glutamate (R02619, EC 2.6.1.1). Catalysed by aspartate aminotransferase: PZB74_07995.
- L-Cysteine <=> Mercaptopyruvate. L-Cysteine + 2-Oxoglutarate <=> Mercaptopyruvate + Glutamate (R00896, EC 2.6.1.1). Catalysed by aspartate aminotransferase: PZB74_07995.
- L-Cysteate <=> 3-Sulfopyruvate. L-Cysteate + 2-Oxoglutarate <=> 3-Sulfopyruvate + L-Glutamate (R02433, EC 2.6.1.1). Catalysed by aspartate aminotransferase: PZB74_07995.
- L-Cystine => Thiocysteine. L-Cystine + H2O <=> Pyruvate + Ammonia + Thiocysteine (R02408, EC 4.4.1.13). Catalysed by cysteine-S-conjugate beta-lyase: PZB74_06005, PZB74_07915.
- L-Serine => Dehydroalanine. L-Serine <=> Dehydroalanine + H2O (R00590, EC 4.3.1.17). Catalysed by L-serine dehydratase: PZB74_13775.
- 3-Phosphonooxypyruvate <=> 3-Phospho-D-glycerate. 3-Phospho-D-glycerate + NAD+ <=> 3-Phosphonooxypyruvate + NADH + H+ (R01513, EC 1.1.1.95). Catalysed by D-3-phosphoglycerate dehydrogenase / 2-oxoglutarate reductase: PZB74_03430, serA (PZB74_14905).
- 1-Aminocyclopropane-1-carboxylate => 2-Oxobutanoate. 1-Aminocyclopropane-1-carboxylate + H2O <=> 2-Oxobutanoate + Ammonia (R00997, EC 3.5.99.7). Catalysed by 1-aminocyclopropane-1-carboxylate deaminase: PZB74_06805.
- O-Acetyl-L-serine => S-Sulfo-L-cysteine. O-Acetyl-L-serine + Thiosulfate <=> S-Sulfo-L-cysteine + Acetate (R03132, EC 2.5.1.144). Catalysed by S-sulfo-L-cysteine synthase (O-acetyl-L-serine-dependent): cysM (PZB74_12170).
- L-Methionine S-oxide => L-Methionine. L-Methionine + Thioredoxin disulfide + H2O <=> L-Methionine S-oxide + Thioredoxin (R02025, EC 1.8.4.14). Catalysed by L-methionine (R)-S-oxide reductase: PZB74_04350, PZB74_21020.
- (2R)-3-Sulfolactate <=> 3-Sulfopyruvate. (2R)-3-Sulfolactate + NAD+ <=> 3-Sulfopyruvate + NADH + H+ (R07136, EC 1.1.1.37). Catalysed by malate dehydrogenase: mdh (PZB74_01185).
